Phospholipid metabolism in Mycoavidus cysteinexigens

Class: Lipid metabolism. Proteins placed by automatic annotation (unreviewed entries).

Member: acyl phosphate:glycerol-3-phosphate acyltransferase (EC 2.3.1.275). Genes: plsY (MCB1EB_2160, A0A2Z6EY01)
  an acyl phosphate + sn-glycerol 3-phosphate = a 1-acyl-sn-glycero-3-phosphate + phosphate [RHEA:34075]
Member: phosphate acyltransferase (EC 2.3.1.274). Genes: plsX (MCB1EB_0635, A0A2Z6ETR1)
  a fatty acyl-[ACP] + phosphate = an acyl phosphate + holo-[ACP] [RHEA:42292]
